Styrene degradation - Thermococcus sp. 2319x1
KEGG pathway thv00643
Organism: Thermococcus sp. 2319x1 (Prokaryotes > Archaea > Methanobacteriota > Thermococcus)
Derived from the reference map by orthology, which does not show that the pathway is active here.
Class: Metabolism > Xenobiotics biodegradation and metabolism

[Reactions]
  Acrylamide => Acrylic acid. Acrylic acid + Ammonia <=> Acrylamide + H2O (R05551, EC 3.5.1.4). Catalysed by amidase: ADU37_CDS08140.
  2-Phenylacetamide => Phenylacetic acid. 2-Phenylacetamide + H2O <=> Phenylacetic acid + Ammonia (R02540, EC 3.5.1.4). Catalysed by amidase: ADU37_CDS08140.
